Ubiquinone and other terpenoid-quinone biosynthesis in unclassified Barnesiellaceae (metagenomic species pangenome msp_0702)
Subsystem of Gut microbiome atlas model msp_0702, a genome-scale metabolic model of unclassified Barnesiellaceae (metagenomic species pangenome msp_0702). It holds 13 reactions.
The model file names no subsystems; reactions are grouped by the subsystem or pathway that their identifiers have in BiGG, VMH, KEGG or MetaCyc, so a group may be only a fragment of its pathway.

1. L-Tyrosine:2-oxoglutarate aminotransferase, EC 2.6.1.1, 2.6.1.1, 2.6.1.9, 2.6.1.5, 2.6.1.57, 2.6.1.9
   2-Oxoglutarate + L-Tyrosine <=> L-Glutamate + p-hydroxyphenylpyruvate  (cytosol)

2. 4-Hydroxyphenylpyruvate:oxygen oxidoreductase, EC 1.13.11.27
   O2 + p-hydroxyphenylpyruvate => CO2 + Homogentisate  (cytosol)

3. Chorismate hydroxymutase, EC 5.4.4.2, 5.4.99.6
   Chorismate <=> Isochorismate  (cytosol)

4. 2-succinyl-5-enolpyruvyl-6-hydroxy-3-cyclohexene-1-carboxylate, EC 2.2.1.9
   2-Oxoglutarate + H+ + Isochorismate => CO2 + 2-Succinyl-5-enolpyruvyl-6-hydroxy-3-cyclohexene-1-carboxylate  (cytosol)

5. O-succinylbenzoate-CoA synthase, EC 4.2.1.-, 4.2.1.113
   SHCHC => H2O + Succinylbenzoate  (cytosol)

6. O-Succinylbenzoate:CoA ligase (AMP-forming), EC 6.2.1.26
   ATP + CoA + H+ + Succinylbenzoate => PPi + AMP + Succinylbenzoyl-CoA  (cytosol)

7. rxn05024, EC 4.1.3.36
   H+ + Succinylbenzoyl-CoA => H2O + 1,4-Dihydroxy-2-naphthoyl-CoA  (cytosol)

8. Octaprenyl-hydroxybenzoate decarboxylase, EC 4.1.1.-
   H+ + 3-Octaprenyl-4-hydroxybenzoate => CO2 + 2-Octaprenylphenol  (cytosol)

9. rxn03397, EC 2.1.1.-
   S-Adenosyl-L-methionine + 2-Octaprenyl-6-methoxy-1,4-benzoquinone => S-Adenosyl-homocysteine + H+ + 2-Octaprenyl-3-methyl-6-methoxy-1,4-benzoquinone  (cytosol)

10. rxn04673, EC 2.5.1.-
   1-4-Dihydroxy-2-naphthoate + Phytyl diphosphate => CO2 + PPi + H+ + Demethylphylloquinone  (cytosol)

11. rxn04674, EC 2.1.1.-
   S-Adenosyl-L-methionine + Demethylphylloquinone => S-Adenosyl-homocysteine + H+ + Vitamin K1  (cytosol)

12. s-adenosylmethione:2-demethylmenaquinol methyltransferase, EC 2.1.1.-
   S-Adenosyl-L-methionine + H+ + 2dmmq7 => S-Adenosyl-homocysteine + mql7  (cytosol)

13. rxn11642, EC 4.1.1.-
   CO2 + 2-Polyprenylphenol <=> H+ + 4-Hydroxy-3-polyprenylbenzoate  (cytosol)